Phospholipid metabolism in Mesorhizobium temperatum

Class: Lipid metabolism. Proteins placed by automatic annotation (unreviewed entries).

Member: acyl phosphate:glycerol-3-phosphate acyltransferase (EC 2.3.1.275). Genes: plsY (CIT26_12315, A0A271LMG6)
  an acyl phosphate + sn-glycerol 3-phosphate = a 1-acyl-sn-glycero-3-phosphate + phosphate [RHEA:34075]
Member: phosphate acyltransferase (EC 2.3.1.274). Genes: plsX (CIT26_02160, A0A271LV53)
  a fatty acyl-[ACP] + phosphate = an acyl phosphate + holo-[ACP] [RHEA:42292]
